Pathway: Pathways of neurodegeneration - multiple diseases - Mustela nigripes (black-footed ferret) (part 2 of 2)
KEGG pathway mnp05022
Organism: Mustela nigripes (black-footed ferret) (Eukaryotes > Animals > Mammals > Carnivora)
Genes are placed on KEGG's reference pathway by orthology. The organism may not use every step.

## Genes
NDUFV1 (132017779): NADH dehydrogenase [ubiquinone] flavoprotein 1, mitochondrial [K03942; EC 7.1.1.2]
NDUFV2 (132023481): NADH dehydrogenase [ubiquinone] flavoprotein 2, mitochondrial [K03943; EC 7.1.1.2]
NDUFV3 (132012433): NADH dehydrogenase (ubiquinone) flavoprotein 3 [K03944]
132022144: NADH dehydrogenase [ubiquinone] 1 alpha subcomplex subunit 1-like [K03945]
NDUFA2 (132028595): NADH dehydrogenase (ubiquinone) 1 alpha subcomplex subunit 2 [K03946]
NDUFA3 (132005061): NADH dehydrogenase (ubiquinone) 1 alpha subcomplex subunit 3 [K03947]
132027946: NADH dehydrogenase (ubiquinone) 1 alpha subcomplex subunit 3 [K03947]
132013090: NADH dehydrogenase (ubiquinone) 1 alpha subcomplex subunit 4 [K03948]
COXFA4 (132015062): NADH dehydrogenase (ubiquinone) 1 alpha subcomplex subunit 4 [K03948]
COXFA4L2 (132019829): NADH dehydrogenase (ubiquinone) 1 alpha subcomplex subunit 4 [K03948]
132029216: NADH dehydrogenase (ubiquinone) 1 alpha subcomplex subunit 4 [K03948]
NDUFA5 (132015749): NADH dehydrogenase (ubiquinone) 1 alpha subcomplex subunit 5 [K03949]
NDUFA6 (132019163): NADH dehydrogenase (ubiquinone) 1 alpha subcomplex subunit 6 [K03950]
NDUFA7 (132010885): NADH dehydrogenase (ubiquinone) 1 alpha subcomplex subunit 7 [K03951]
NDUFA8 (132024452): NADH dehydrogenase (ubiquinone) 1 alpha subcomplex subunit 8 [K03952]
NDUFA9 (132020399): NADH dehydrogenase (ubiquinone) 1 alpha subcomplex subunit 9 [K03953]
NDUFA10 (132013701): NADH dehydrogenase (ubiquinone) 1 alpha subcomplex subunit 10 [K03954]
132017459: NADH dehydrogenase (ubiquinone) 1 alpha/beta subcomplex 1, acyl-carrier protein [K03955]
NDUFAB1 (132026827): NADH dehydrogenase (ubiquinone) 1 alpha/beta subcomplex 1, acyl-carrier protein [K03955]
NDUFA11 (132010849): NADH dehydrogenase (ubiquinone) 1 alpha subcomplex subunit 11 [K03956]
132009946: NADH dehydrogenase (ubiquinone) 1 beta subcomplex subunit 1 [K03957]
NDUFB3 (132013446): NADH dehydrogenase (ubiquinone) 1 beta subcomplex subunit 3 [K03959]
132015243: NADH dehydrogenase (ubiquinone) 1 beta subcomplex subunit 3 [K03959]
132009600: NADH dehydrogenase [ubiquinone] 1 beta subcomplex subunit 4-like [K03960]
NDUFB5 (132012028): NADH dehydrogenase (ubiquinone) 1 beta subcomplex subunit 5 [K03961]
NDUFB6 (132024676): NADH dehydrogenase (ubiquinone) 1 beta subcomplex subunit 6 [K03962]
NDUFB7 (132011089): NADH dehydrogenase (ubiquinone) 1 beta subcomplex subunit 7 [K03963]
NDUFB8 (132016703): NADH dehydrogenase (ubiquinone) 1 beta subcomplex subunit 8 [K03964]
NDUFB9 (132014291): NADH dehydrogenase (ubiquinone) 1 beta subcomplex subunit 9 [K03965]
NDUFB10 (132027032): NADH dehydrogenase (ubiquinone) 1 beta subcomplex subunit 10 [K03966]
NDUFC1 (132014760): NADH dehydrogenase (ubiquinone) 1 subunit C1 [K03967]
NDUFC2 (132024750): NADH dehydrogenase (ubiquinone) 1 subunit C2 [K03968]
CHRM1 (132019827): muscarinic acetylcholine receptor M1 [K04129]
CHRM3 (132015171): muscarinic acetylcholine receptor M3 [K04131]
CHRM5 (131998679): muscarinic acetylcholine receptor M5 [K04133]
GPR37 (132015746): prosaposin receptor GPR37 [K04243]
PPP3CC (131999012): serine/threonine-protein phosphatase 2B catalytic subunit gamma isoform isoform X1 [K04348; EC 3.1.3.16]
PPP3CA (132001718): protein phosphatase 3 catalytic subunit alpha isoform X1 [K04348; EC 3.1.3.16]
PPP3CB (132016503): serine/threonine-protein phosphatase 2B catalytic subunit beta isoform isoform X1 [K04348; EC 3.1.3.16]
BDNF (132021809): brain-derived neurotrophic factor [K04355]
BRAF (132015636): serine/threonine-protein kinase B-raf [K04365; EC 2.7.11.1]
RAF1 (132011570): RAF proto-oncogene serine/threonine-protein kinase isoform X1 [K04366; EC 2.7.11.1]
MAP2K1 (131999543): dual specificity mitogen-activated protein kinase kinase 1 [K04368; EC 2.7.12.2]
MAP2K2 (132010799): dual specificity mitogen-activated protein kinase kinase 2 isoform X1 [K04369; EC 2.7.12.2]
132008541: mitogen-activated protein kinase 1-like [K04371; EC 2.7.11.24]
MAPK1 (132023779): mitogen-activated protein kinase 1 [K04371; EC 2.7.11.24]
MAPK3 (132026755): mitogen-activated protein kinase 3 [K04371; EC 2.7.11.24]
132009003: cyclic AMP-dependent transcription factor ATF-4-like [K04374]
ATF4 (132019205): cyclic AMP-dependent transcription factor ATF-4 [K04374]
MAPT (132003666): microtubule-associated protein tau isoform X1 [K04380]
IL1A (132022475): interleukin-1 alpha [K04383]
AXIN2 (132004311): axin-2 isoform X1 [K04385]
FASLG (132026045): tumor necrosis factor ligand superfamily member 6 [K04389]
FAS (132016209): tumor necrosis factor receptor superfamily member 6 [K04390]
RAC1 (132026481): ras-related C3 botulinum toxin substrate 1 isoform X1 [K04392]
CASP7 (132016790): caspase-7 [K04397; EC 3.4.22.60]
CASP8 (132013450): caspase-8 isoform X1 [K04398; EC 3.4.22.61]
CASP9 (132001514): caspase-9 isoform X1 [K04399; EC 3.4.22.62]
MAP3K10 (132005771): mitogen-activated protein kinase kinase kinase 10 [K04418; EC 2.7.11.25]
MAP3K5 (132018185): mitogen-activated protein kinase kinase kinase 5 [K04426; EC 2.7.11.25]
MAP2K7 (132010893): dual specificity mitogen-activated protein kinase kinase 7 isoform X1 [K04431; EC 2.7.12.2]
MAP2K3 (132004567): dual specificity mitogen-activated protein kinase kinase 3 [K04432; EC 2.7.12.2]
MAP2K6 (132004478): dual specificity mitogen-activated protein kinase kinase 6 isoform X1 [K04433; EC 2.7.12.2]
MAPK10 (132001060): mitogen-activated protein kinase 10 isoform X1 [K04440; EC 2.7.11.24]
MAPK8 (132016577): mitogen-activated protein kinase 8 isoform X1 [K04440; EC 2.7.11.24]
MAPK9 (132027429): mitogen-activated protein kinase 9 isoform X1 [K04440; EC 2.7.11.24]
MAPK14 (132017920): mitogen-activated protein kinase 14 isoform X1 [K04441; EC 2.7.11.24]
MAPK13 (132017921): mitogen-activated protein kinase 13 isoform X1 [K04441; EC 2.7.11.24]
MAPK11 (132019083): mitogen-activated protein kinase 11 [K04441; EC 2.7.11.24]
MAPK12 (132019085): mitogen-activated protein kinase 12 isoform X1 [K04441; EC 2.7.11.24]
DDIT3 (132019843): DNA damage-inducible transcript 3 protein [K04452]
PSEN1 (132000196): presenilin 1 [K04505; EC 3.4.23.-]
CAMK2D (132002521): calcium/calmodulin-dependent protein kinase type II subunit delta isoform X1 [K04515; EC 2.7.11.17]
CAMK2B (132016071): calcium/calmodulin-dependent protein kinase type II subunit beta isoform X1 [K04515; EC 2.7.11.17]
CAMK2G (132016520): calcium/calmodulin-dependent protein kinase type II subunit gamma isoform X1 [K04515; EC 2.7.11.17]
CAMK2A (132028323): calcium/calmodulin-dependent protein kinase type II subunit alpha isoform X1 [K04515; EC 2.7.11.17]
IL1B (132022474): interleukin-1 beta [K04519]
APP (132012327): amyloid beta A4 protein [K04520]
PSEN2 (132025399): presenilin 2 [K04522; EC 3.4.23.-]
SNCA (132001422): alpha-synuclein [K04528]
132010037: alpha-synuclein [K04528]
HTT (132003969): huntingtin [K04533]
132015349: ubiquitin-conjugating enzyme E2 L3-like [K04552; EC 2.3.2.23]
132020544: ubiquitin-conjugating enzyme E2 L3 [K04552; EC 2.3.2.23]
UBE2L3 (132023400): ubiquitin-conjugating enzyme E2 L3 isoform X1 [K04552; EC 2.3.2.23]
UBE2L6 (132021145): ubiquitin/ISG15-conjugating enzyme E2 L6 isoform X1 [K04553; EC 2.3.2.23]
UBE2J2 (132000698): ubiquitin-conjugating enzyme E2 J2 [K04554; EC 2.3.2.23]
UBE2G2 (132012469): ubiquitin-conjugating enzyme E2 G2 isoform X1 [K04555; EC 2.3.2.23]
PRKN (132018447): E3 ubiquitin-protein ligase parkin isoform X1 [K04556; EC 2.3.2.31]
SEPTIN5 (132023430): septin-5 isoform X1 [K04557]
SNCAIP (132028871): synphilin-1 [K04558]
HIP1 (132026612): huntingtin interacting protein 1 [K04559]
STX1A (132026624): syntaxin 1A [K04560]
SOD1 (132012344): superoxide dismutase [Cu-Zn] [K04565; EC 1.15.1.1]
CCS (132018147): copper chaperone for superoxide dismutase [K04569]
BCL2L1 (132021817): bcl-2-like protein 1 isoform X1 [K04570]
NEFL (131999229): neurofilament light polypeptide [K04572]
NEFM (131999223): neurofilament medium polypeptide [K04573]
NEFH (132023308): neurofilament heavy polypeptide isoform X1 [K04574]
ALS2 (132013456): alsin isoform X1 [K04575]
GRM1 (132018219): metabotropic glutamate receptor 1 isoform X1 [K04603]
GRM5 (132012077): metabotropic glutamate receptor 5 [K04604]
GNAQ (132024788): guanine nucleotide-binding protein G(q) subunit alpha [K04634]
IFT57 (132012244): intraflagellar transport protein 57 [K04638]
HAP1 (132004117): huntingtin-associated protein 1 [K04647]
DCTN1 (132021433): dynactin subunit 1 isoform X1 [K04648]
BID (132019997): BH3-interacting domain death agonist [K04726]
RELA (132018657): transcription factor p65 [K04735]
132028961: caspase 12 [K04741; EC 3.4.22.-]
CHRNA7 (132029112): neuronal acetylcholine receptor subunit alpha-7 [K04809]
CACNA1B (132024930): voltage-dependent N-type calcium channel subunit alpha-1B [K04849]
CACNA1C (132019988): voltage-dependent L-type calcium channel subunit alpha-1C isoform X1 [K04850]
CACNA1D (132011423): voltage-dependent L-type calcium channel subunit alpha-1D isoform X1 [K04851]
CACNA1F (132007466): voltage-dependent L-type calcium channel subunit alpha-1F isoform X1 [K04853]
CACNA1S (132026153): voltage-dependent L-type calcium channel subunit alpha-1S [K04857]
ITPR1 (132011514): inositol 1,4,5-trisphosphate receptor type 1 [K04958]
ITPR2 (132019550): inositol 1,4,5-trisphosphate receptor type 2 isoform X1 [K04959]
ITPR3 (132017890): inositol 1,4,5-trisphosphate receptor type 3 isoform X1 [K04960]
RYR1 (132005592): ryanodine receptor 1 [K04961]
RYR2 (132016195): ryanodine receptor 2 isoform X1 [K04962]
RYR3 (131999341): LOW QUALITY PROTEIN: ryanodine receptor 3 [K04963]
TRPC3 (132002826): transient receptor potential cation channel subfamily C member 3 [K04966]
SLC6A3 (132027708): sodium-dependent dopamine transporter [K05036]
TNFRSF1B (132001283): tumor necrosis factor receptor superfamily member 1B isoform X1 [K05141]
GRIA1 (132028345): glutamate receptor 1 isoform X1 [K05197]
GRIA2 (132000814): glutamate receptor 2 isoform X1 [K05198]
132006667: glutamate receptor 3 [K05199]
GRIA4 (132028857): glutamate receptor 4 isoform X1 [K05200]
GRIN1 (132024208): glutamate receptor ionotropic, NMDA 1 isoform X1 [K05208]
GRIN2A (132026908): glutamate receptor ionotropic, NMDA 2A [K05209]
GRIN2B (132020616): glutamate receptor ionotropic, NMDA 2B [K05210]
GRIN2C (132004461): glutamate receptor ionotropic, NMDA 2C isoform X1 [K05211]
GRIN2D (132005170): glutamate receptor ionotropic, NMDA 2D [K05212]
IL6 (132015023): interleukin-6 [K05405]
TBK1 (132019462): serine/threonine-protein kinase TBK1 isoform X1 [K05410; EC 2.7.11.10]
CSF1 (132001267): macrophage colony-stimulating factor 1 isoform X1 [K05453]
UCHL1 (132005650): ubiquitin carboxyl-terminal hydrolase isozyme L1 [K05611; EC 3.4.19.12]
132008110: major prion protein [K05634]
132021751: major prion protein [K05634]
PARK7 (132000881): Parkinson disease protein 7 [K05687; EC 3.5.1.124]
PINK1 (132001698): serine/threonine-protein kinase PINK1, mitochondrial [K05688; EC 2.7.11.1]
ATP2A3 (132003946): sarcoplasmic/endoplasmic reticulum calcium ATPase 3 isoform X1 [K05853; EC 7.2.2.10]
ATP2A2 (132023139): sarcoplasmic/endoplasmic reticulum calcium ATPase 2 [K05853; EC 7.2.2.10]
ATP2A1 (132026779): sarcoplasmic/endoplasmic reticulum calcium ATPase 1 isoform X1 [K05853; EC 7.2.2.10]
PLCB2 (131999626): 1-phosphatidylinositol 4,5-bisphosphate phosphodiesterase beta-2 isoform X1 [K05858; EC 3.1.4.11]
PLCB3 (132019538): 1-phosphatidylinositol 4,5-bisphosphate phosphodiesterase beta-3 [K05858; EC 3.1.4.11]
PLCB4 (132021732): 1-phosphatidylinositol 4,5-bisphosphate phosphodiesterase beta-4 isoform X1 [K05858; EC 3.1.4.11]
PLCB1 (132021734): 1-phosphatidylinositol 4,5-bisphosphate phosphodiesterase beta-1 isoform X1 [K05858; EC 3.1.4.11]
131998822: voltage-dependent anion-selective channel protein 1-like [K05862]
VDAC1 (132028515): voltage-dependent anion-selective channel protein 1 isoform X1 [K05862]
SLC25A4 (132006375): ADP/ATP translocase 1 [K05863]
SLC25A6 (132007616): ADP/ATP translocase 3 [K05863]
SLC25A5 (132007730): ADP/ATP translocase 2 [K05863]
SLC25A31 (132014518): ADP/ATP translocase 4 isoform X1 [K05863]
PPID (132000764): peptidyl-prolyl cis-trans isomerase D isoform X1 [K05864; EC 5.2.1.8]
132002997: peptidyl-prolyl cis-trans isomerase D-like [K05864; EC 5.2.1.8]
MFN2 (132001246): mitofusin 2 [K06030; EC 3.6.5.-]
PPP3R2 (132025071): calcineurin subunit B type 2 [K06268]
ADRM1 (132022463): 26S proteasome regulatory subunit N13 [K06691]
PSMD9 (132023122): 26S proteasome regulatory subunit N4 [K06693]
MTOR (132001170): serine/threonine-protein kinase mTOR [K07203; EC 2.7.11.1]
132004098: tubulin alpha chain-like [K07374]
132011699: tubulin alpha-1A chain-like [K07374]
TUBA4A (132013574): tubulin alpha-4A chain [K07374]
132019643: tubulin alpha-1B chain [K07374]
132019645: tubulin alpha-1A chain [K07374]
132019646: tubulin alpha-1C chain [K07374]
132020002: tubulin alpha-8 chain [K07374]
TUBAL3 (132020016): LOW QUALITY PROTEIN: tubulin alpha chain-like 3 [K07374]
132023410: tubulin alpha-3 chain [K07374]
132025617: tubulin alpha-8 chain [K07374]
TUBB3 (132005089): tubulin beta-3 chain [K07375]
TUBB4A (132009594): tubulin beta-4A chain [K07375]
TUBB2A (132017566): tubulin beta-2A chain [K07375]
132017568: tubulin beta-2B chain [K07375]
TUBB (132017758): tubulin beta chain [K07375]
TUBB1 (132022831): tubulin beta-1 chain [K07375]
TUBB6 (132023462): tubulin beta-6 chain [K07375]
TUBB4B (132024197): tubulin beta-4B chain [K07375]
PRPH (132020691): peripherin [K07607]
KRAS (132019561): GTPase KRas isoform X1 [K07827]
NRAS (132001334): GTPase NRas [K07828]
132002077: LOW QUALITY PROTEIN: GTPase NRas-like [K07828]
RAB1A (132021500): ras-related protein Rab-1A [K07874]
RAB5A (132011760): ras-related protein Rab-5A [K07887]
RAB8A (132011120): ras-related protein Rab-8A [K07901]
RAB39B (132007398): Ras-related protein Rab-39B [K07925]
NOX1 (132006724): NADPH oxidase 1 [K08008]
ULK2 (132004333): serine/threonine-protein kinase ULK2 isoform X1 [K08269; EC 2.7.11.1]
PIK3R4 (132011783): phosphoinositide 3-kinase regulatory subunit 4 isoform X1 [K08333; EC 2.7.11.1]
BECN1 (132004036): beclin-1 isoform X1 [K08334]
BECN2 (132026320): beclin-2 [K08334]
HTRA2 (132021422): serine protease HTRA2, mitochondrial isoform X1 [K08669; EC 3.4.21.108]
HSD17B10 (132007269): 3-hydroxyacyl-CoA dehydrogenase type-2 [K08683; EC 1.1.1.35, 1.1.1.178]
132013022: cytochrome c, testis-specific [K08738]
132015876: cytochrome c [K08738]
UBC (132003144): LOW QUALITY PROTEIN: polyubiquitin-C [K08770]
LRRK2 (132019593): leucine-rich repeat serine/threonine-protein kinase 2 isoform X1 [K08844; EC 2.7.11.1]
ARAF (132007524): serine/threonine-protein kinase A-Raf isoform X1 [K08845; EC 2.7.11.1]
ERN1 (132004343): serine/threonine-protein kinase/endoribonuclease IRE1 isoform X1 [K08852; EC 2.7.11.1, 3.1.26.-]
EIF2AK3 (132021375): eukaryotic translation initiation factor 2-alpha kinase 3 [K08860; EC 2.7.11.1]
CSNK1A1 (132028314): casein kinase I isoform X1 [K08957; EC 2.7.11.1]
CSNK1E (132019226): casein kinase I isoform X1 [K08960; EC 2.7.11.1]
XBP1 (132023300): LOW QUALITY PROTEIN: X-box-binding protein 1 [K09027]
ATF6 (132025748): cyclic AMP-dependent transcription factor ATF-6 alpha [K09054]
TRAP1 (132026957): TNF receptor-associated protein 1 [K09488]
HSPA5 (132024420): endoplasmic reticulum chaperone BiP [K09490; EC 5.6.1.10]
PPIF (132016544): peptidyl-prolyl cis-trans isomerase F, mitochondrial isoform X1 [K09565; EC 5.2.1.8]
KIF5C (132013898): kinesin heavy chain [K10396; EC 5.6.1.3]
KIF5A (132019844): kinesin heavy chain [K10396; EC 5.6.1.3]
KIF5B (132020192): kinesin-1 heavy chain [K10396; EC 5.6.1.3]
KLC1 (132000292): kinesin light chain 1 isoform X1 [K10407]
KLC3 (132006139): kinesin light chain 3 isoform X1 [K10407]
KLC4 (132018042): kinesin light chain 4 isoform X1 [K10407]
KLC2 (132018293): kinesin light chain 2 isoform X1 [K10407]
DNAH17 (132003560): dynein axonemal heavy chain 17 [K10408]
DNAH2 (132003914): dynein axonemal heavy chain 2 isoform X1 [K10408]
DNAH9 (132004410): dynein axonemal heavy chain 9 [K10408]
DNAH12 (132009818): dynein axonemal heavy chain 12 [K10408]
DNAH1 (132011395): dynein axonemal heavy chain 1 [K10408]
DNAH7 (132013408): dynein axonemal heavy chain 7 [K10408]
DNAH11 (132016298): dynein axonemal heavy chain 11 [K10408]
DNAH8 (132018086): dynein axonemal heavy chain 8 [K10408]
DNAH6 (132021407): dynein axonemal heavy chain 6 [K10408]
DNAH10 (132023078): LOW QUALITY PROTEIN: dynein axonemal heavy chain 10 [K10408]
DNAH14 (132026115): dynein axonemal heavy chain 14 [K10408]
DNAH3 (132026844): dynein axonemal heavy chain 3 [K10408]
DNAH5 (132028162): dynein axonemal heavy chain 5 [K10408]
DNAI1 (132024650): dynein axonemal intermediate chain 1 [K10409]
DNALI1 (132002231): axonemal dynein light intermediate polypeptide 1 [K10410]
DNAL1 (132000189): dynein axonemal light chain 1 [K10411]
DNAL4 (132019217): dynein axonemal light chain 4 [K10412]
DCTN2 (132019840): dynactin subunit 2 [K10424]
DCTN3 (132024646): dynactin subunit 3 isoform X1 [K10425]
DCTN4 (132028333): dynactin subunit 4 isoform X1 [K10426]
DCTN5 (132026829): dynactin subunit 5 [K10427]
DCTN6 (132006397): dynactin subunit 6 [K10428]
MAP1LC3B (132005768): microtubule-associated proteins 1A/1B light chain 3B isoform X1 [K10435]
MAP1LC3A (132022732): microtubule-associated proteins 1A/1B light chain 3A [K10435]
MAP1LC3C (132026060): microtubule-associated proteins 1A/1B light chain 3C [K10435]
UBE2G1 (132003275): LOW QUALITY PROTEIN: ubiquitin-conjugating enzyme E2 G1 [K10575; EC 2.3.2.23]
132010170: ubiquitin-conjugating enzyme E2 G1 [K10575; EC 2.3.2.23]
UBE2J1 (132018291): ubiquitin-conjugating enzyme E2 J1 [K10578; EC 2.3.2.23]
UBA7 (132011333): ubiquitin-like modifier-activating enzyme 7 [K10698; EC 6.2.1.45]
VAPB (132022058): vesicle-associated membrane protein-associated protein B [K10707]
SEM1 (132015074): 26 proteasome complex subunit DSS1 [K10881]
DNAI2 (132004491): dynein axonemal intermediate chain 2 [K11143]
NDUFB11 (132007595): NADH dehydrogenase (ubiquinone) 1 beta subcomplex subunit 11 [K11351]
NDUFA12 (132019357): NADH dehydrogenase (ubiquinone) 1 alpha subcomplex subunit 12 [K11352]
NDUFA13 (132011225): NADH dehydrogenase (ubiquinone) 1 alpha subcomplex subunit 13 [K11353]
TOMM40 (132005267): mitochondrial import receptor subunit TOM40 [K11518]
TOMM40L (132025755): mitochondrial import receptor subunit TOM40 [K11518]
DERL1 (132014269): Derlin-1 [K11519]
CDK5R1 (132003575): cyclin-dependent kinase 5 activator 1 [K11716]
DLG4 (132003336): discs large protein 4 [K11828]
ATXN3 (132000085): ataxin-3 isoform X1 [K11863; EC 3.4.22.-]
PTGS2 (132025471): prostaglandin G/H synthase 2 [K11987; EC 1.14.99.1]
132009809: charged multivesicular body protein 2b [K12192]
CHMP2B (132012298): charged multivesicular body protein 2b isoform X1 [K12192]
TANK (132013783): TRAF family member-associated NF-kappa-B activator isoform X1 [K12650]
FUS (132026682): RNA-binding protein FUS [K13098]
NOS1 (132023203): nitric oxide synthase 1 isoform X1 [K13240; EC 1.14.13.39]
NOS2 (132003357): nitric oxide synthase, inducible isoform X1 [K13241; EC 1.14.13.39]
VCP (132024636): transitional endoplasmic reticulum ATPase isoform X1 [K13525]
BAK1 (132017889): bcl-2 homologous antagonist/killer isoform X1 [K14021]
SQSTM1 (132027425): sequestosome-1 [K14381]
VDAC2 (132016531): LOW QUALITY PROTEIN: voltage-dependent anion-selective channel protein 2 [K15040]
VDAC3 (132006612): voltage-dependent anion-selective channel protein 3 isoform X1 [K15041]
132017710: voltage-dependent anion-selective channel protein 3-like [K15041]
132008062: proenkephalin-B-like [K15840]
132022692: proenkephalin-B-like [K15840]
ACTR1A (132016732): alpha-centractin [K16575]
ACTR1B (132021586): beta-centractin isoform X1 [K16575]
ACTR10 (131999984): actin-related protein 10 [K16576]
RB1CC1 (132014012): RB1-inducible coiled-coil protein 1 isoform X1 [K17589]
ZFYVE1 (132000198): zinc finger FYVE domain-containing protein 1 [K17603]
ATG14 (131999970): beclin 1-associated autophagy-related key regulator [K17889]
ATG2B (132000242): autophagy-related protein 2 [K17906]
ATG2A (132019196): autophagy-related protein 2 [K17906]
WIPI1 (132004564): autophagy-related protein 18 [K17908]
WIPI2 (132026457): autophagy-related protein 18 [K17908]
SPG11 (131999708): spatacsin [K19026]
PRKCB (132026832): protein kinase C beta type isoform X1 [K19662; EC 2.7.11.13]
PRKCG (132004993): protein kinase C gamma type [K19663; EC 2.7.11.13]
AGER (132017838): receptor for advanced glycosylation end products [K19722]
ATG101 (132019698): autophagy-related protein 101 [K19730]
OPTN (132020168): optineurin [K19946]
MCU (132016478): calcium uniporter protein, mitochondrial isoform X1 [K20858]
NRBF2 (132016263): nuclear receptor-binding factor 2 [K21246]
MFN1 (132012029): mitofusin 1 [K21356; EC 3.6.5.-]
ULK1 (132023055): serine/threonine-protein kinase ULK1 isoform X1 [K21357; EC 2.7.11.1]
CYBB (132006792): NADPH oxidase 2 [K21421; EC 1.-.-.-]
NOX4 (132025342): NADPH oxidase 4 [K21423; EC 1.6.3.-]
FIG4 (132018357): phosphatidylinositol 3,5-bisphosphate 5-phosphatase [K22913; EC 3.1.3.-]
TARDBP (132001149): TAR DNA-binding protein 43 [K23600]
C9orf72 (132024680): guanine nucleotide exchange protein C9orf72 [K23609]
WDR41 (132028748): WD repeat-containing protein 41 [K23610]
SMCR8 (132004146): guanine nucleotide exchange protein SMCR8 [K23611]
ATXN1L (132006041): ataxin-1 [K23616]
ATXN1 (132017623): ataxin-1 [K23616]
ATXN2 (132023157): ataxin-2 [K23625]
ATXN2L (132026773): ataxin-2 [K23625]
SPTBN2 (132018047): spectrin beta chain, non-erythrocytic 2 isoform X1 [K23932]
